Phosphatidylethanolamine biosynthesis in Trichosporon asahii var. asahii CBS 8904

Class: Phospholipid metabolism. Proteins placed by automatic annotation (unreviewed entries).

Sub-pathway: phosphatidylethanolamine from CDP-diacylglycerol
Step 2 of 2: phosphatidylserine decarboxylase (EC 4.1.1.65). Genes: PSD1 (A1Q2_01512, K1VUK8), PSD2 (A1Q2_05091, K1VV21)
  a 1,2-diacyl-sn-glycero-3-phospho-L-serine + H(+) = a 1,2-diacyl-sn-glycero-3-phosphoethanolamine + CO2 [RHEA:20828]
